# Aminoacyl-tRNA biosynthesis - Latimeria chalumnae (coelacanth)
KEGG pathway lcm00970
Organism: Latimeria chalumnae (coelacanth) (Eukaryotes > Animals > Fishes > Coelacanthiformes)
Derived from the reference map by orthology, which does not show that the pathway is active here.
Class: Genetic Information Processing > Translation

[Reactions]
* L-Tyrosine => L-Tyrosyl-tRNA(Tyr). ATP + L-Tyrosine + tRNA(Tyr) <=> AMP + Diphosphate + L-Tyrosyl-tRNA(Tyr) (R02918, EC 6.1.1.1). Catalysed by tyrosyl-tRNA synthetase: YARS1 (102355376), YARS2 (102364387).
* L-Alanine => L-Alanyl-tRNA. ATP + L-Alanine + tRNA(Ala) <=> AMP + Diphosphate + L-Alanyl-tRNA (R03038, EC 6.1.1.7). Catalysed by alanyl-tRNA synthetase: AARS1 (102346918), AARS2 (102364195).
* L-Arginine => L-Arginyl-tRNA(Arg). ATP + L-Arginine + tRNA(Arg) <=> AMP + Diphosphate + L-Arginyl-tRNA(Arg) (R03646, EC 6.1.1.19). Catalysed by arginyl-tRNA synthetase: RARS1 (102367023).
* L-Asparagine => L-Asparaginyl-tRNA(Asn). ATP + L-Asparagine + tRNA(Asn) <=> AMP + Diphosphate + L-Asparaginyl-tRNA(Asn) (R03648, EC 6.1.1.22). Catalysed by asparaginyl-tRNA synthetase: NARS2 (102352090), NARS1 (102354057).
* L-Asparaginyl-tRNA(Asn) => L-Aspartyl-tRNA(Asn). L-Asparaginyl-tRNA(Asn) + L-Glutamate + Orthophosphate + ADP <=> L-Aspartyl-tRNA(Asn) + L-Glutamine + ATP + H2O (R04212, EC 6.3.5.6). Catalysed by aspartyl-tRNA(Asn)/glutamyl-tRNA(Gln) amidotransferase subunit A: QRSL1 (102349645); aspartyl-tRNA(Asn)/glutamyl-tRNA(Gln) amidotransferase subunit B: GATB (102349729); aspartyl-tRNA(Asn)/glutamyl-tRNA(Gln) amidotransferase subunit C: GATC (102358184).
* L-Cysteine => L-Cysteinyl-tRNA(Cys). ATP + L-Cysteine + tRNA(Cys) <=> AMP + Diphosphate + L-Cysteinyl-tRNA(Cys) (R03650, EC 6.1.1.16). Catalysed by cysteinyl-tRNA synthetase: CARS2 (102349021), CARS1 (102362501).
* L-Glutamine => Glutaminyl-tRNA. ATP + L-Glutamine + tRNA(Gln) <=> AMP + Diphosphate + Glutaminyl-tRNA (R03652, EC 6.1.1.18). Catalysed by glutaminyl-tRNA synthetase: QARS1 (102351126).
* Glutaminyl-tRNA => L-Glutamyl-tRNA(Gln). Glutaminyl-tRNA + L-Glutamate + Orthophosphate + ADP <=> L-Glutamyl-tRNA(Gln) + L-Glutamine + ATP + H2O (R03905, EC 6.3.5.7). Catalysed by aspartyl-tRNA(Asn)/glutamyl-tRNA(Gln) amidotransferase subunit A: QRSL1; aspartyl-tRNA(Asn)/glutamyl-tRNA(Gln) amidotransferase subunit B: GATB; aspartyl-tRNA(Asn)/glutamyl-tRNA(Gln) amidotransferase subunit C: GATC.
* Glycine => Glycyl-tRNA(Gly). ATP + Glycine + tRNA(Gly) <=> AMP + Diphosphate + Glycyl-tRNA(Gly) (R03654, EC 6.1.1.14). Catalysed by glycyl-tRNA synthetase: GARS1 (102357682).
* L-Histidine => L-Histidyl-tRNA(His). ATP + L-Histidine + tRNA(His) <=> AMP + Diphosphate + L-Histidyl-tRNA(His) (R03655, EC 6.1.1.21). Catalysed by histidyl-tRNA synthetase: 102353415.
* L-Isoleucine => L-Isoleucyl-tRNA(Ile). ATP + L-Isoleucine + tRNA(Ile) <=> AMP + Diphosphate + L-Isoleucyl-tRNA(Ile) (R03656, EC 6.1.1.5). Catalysed by isoleucyl-tRNA synthetase: IARS2 (102353027), IARS1 (102358096).
* L-Leucine => L-Leucyl-tRNA. ATP + L-Leucine + tRNA(Leu) <=> AMP + Diphosphate + L-Leucyl-tRNA (R03657, EC 6.1.1.4). Catalysed by leucyl-tRNA synthetase: LARS2 (102350192), LARS1 (102351848).
* L-Lysine => L-Lysyl-tRNA. ATP + L-Lysine + tRNA(Lys) <=> AMP + Diphosphate + L-Lysyl-tRNA (R03658, EC 6.1.1.6). Catalysed by lysyl-tRNA synthetase, class II: 102356272, KARS1 (102361314).
* L-Methionine => L-Methionyl-tRNA. ATP + L-Methionine + tRNA(Met) <=> AMP + Diphosphate + L-Methionyl-tRNA (R03659, EC 6.1.1.10). Catalysed by methionyl-tRNA synthetase: MARS1 (102360855), MARS2 (102362044).
* L-Methionyl-tRNA + 10-Formyltetrahydrofolate <=> Tetrahydrofolate + N-Formylmethionyl-tRNA (R03940, EC 2.1.2.9). Catalysed by methionyl-tRNA formyltransferase: MTFMT (102363899).
* L-Phenylalanine => L-Phenylalanyl-tRNA(Phe). ATP + L-Phenylalanine + tRNA(Phe) <=> AMP + Diphosphate + L-Phenylalanyl-tRNA(Phe) (R03660, EC 6.1.1.20). Catalysed by phenylalanyl-tRNA synthetase alpha chain: FARS2 (102350184), FARSA (102351839), FARSA (106705215); phenylalanyl-tRNA synthetase beta chain: FARSB (102358813).
* L-Proline => L-Prolyl-tRNA(Pro). ATP + L-Proline + tRNA(Pro) <=> AMP + Diphosphate + L-Prolyl-tRNA(Pro) (R03661, EC 6.1.1.15). Catalysed by prolyl-tRNA synthetase: PARS2 (102350654); bifunctional glutamyl/prolyl-tRNA synthetase: EPRS1 (102352495).
* L-Serine => L-Seryl-tRNA(Ser). ATP + L-Serine + tRNA(Ser) <=> AMP + Diphosphate + L-Seryl-tRNA(Ser) (R03662, EC 6.1.1.11). Catalysed by seryl-tRNA synthetase: SARS1 (102345620), SARS2 (102355266).
* L-Threonine => L-Threonyl-tRNA(Thr). ATP + L-Threonine + tRNA(Thr) <=> AMP + Diphosphate + L-Threonyl-tRNA(Thr) (R03663, EC 6.1.1.3). Catalysed by threonyl-tRNA synthetase: 102360705.
* L-Tryptophan => L-Tryptophanyl-tRNA(Trp). ATP + L-Tryptophan + tRNA(Trp) <=> AMP + Diphosphate + L-Tryptophanyl-tRNA(Trp) (R03664, EC 6.1.1.2). Catalysed by tryptophanyl-tRNA synthetase: WARS2 (102346036), WARS1 (102355679).
* L-Valine => L-Valyl-tRNA(Val). ATP + L-Valine + tRNA(Val) <=> AMP + Diphosphate + L-Valyl-tRNA(Val) (R03665, EC 6.1.1.9). Catalysed by valyl-tRNA synthetase: VARS2 (102354329), VARS1 (102359418).
* L-Aspartate => L-Aspartyl-tRNA(Asp). tRNA(Asp) + L-Aspartate + ATP <=> L-Aspartyl-tRNA(Asp) + Diphosphate + AMP (R05577, EC 6.1.1.12). Catalysed by aspartyl-tRNA synthetase: DARS2 (102349923); aspartyl-tRNA synthetase: DARS1 (102360952).
* L-Glutamate => L-Glutamyl-tRNA(Glu). tRNA(Glu) + L-Glutamate + ATP <=> L-Glutamyl-tRNA(Glu) + Diphosphate + AMP (R05578, EC 6.1.1.17). Catalysed by glutamyl-tRNA synthetase: EARS2 (102358039); bifunctional glutamyl/prolyl-tRNA synthetase: EPRS1.
* L-Serine => L-Seryl-tRNA(Sec). ATP + L-Serine + tRNA(Sec) <=> AMP + Diphosphate + L-Seryl-tRNA(Sec) (R08218, EC 6.1.1.11). Catalysed by seryl-tRNA synthetase: SARS1, SARS2.
* L-Seryl-tRNA(Sec) => O-Phosphoseryl-tRNA(Sec). L-Seryl-tRNA(Sec) + ATP <=> O-Phosphoseryl-tRNA(Sec) + ADP (R08223, EC 2.7.1.164). Catalysed by O-phosphoseryl-tRNA(Sec) kinase: PSTK (102366882).
* O-Phosphoseryl-tRNA(Sec) => L-Selenocysteinyl-tRNA(Sec). O-Phosphoseryl-tRNA(Sec) + Selenophosphoric acid + H2O <=> L-Selenocysteinyl-tRNA(Sec) + 2 Orthophosphate (R08224, EC 2.9.1.2). Catalysed by O-phospho-L-seryl-tRNASec:L-selenocysteinyl-tRNA synthase: SEPSECS (102364035).
